A KEGG organism pathway
Organism: Camelus dromedarius (Arabian camel) (Eukaryotes > Animals > Mammals > Artiodactyla)
Projected from a reference pathway through KEGG orthologs, so not all of it need apply to this organism.

[Interactions and regulation (reference wiring, genes placed by orthology)]
TRH activates TRHR/105087896 [TRHR].
TRHR/105087896 [TRHR] activates GNA11 group (GNA11, GNA14, GNA15, GNB1, GNB2, GNB3, GNB4, GNB5, GNG3, GNG4, GNG5, GNG7, GNG8, GNG10, GNG11, GNG14, GNG12, GNG13, GNGT1, GNGT2, 105087414 [GNAQ], 116156024 [GNG4]).
GNA11 group activates PLCB2 group (PLCB2, PLCB1, PLCB4, PLCB3).
NPPA activates NPR1 and NPR3.
NPR1 activates 3',5'-Cyclic GMP.
3',5'-Cyclic GMP activates PRKG1/PRKG2.
NPR3 activates GNAI3 group (GNAI3, GNAI2, GNAI1, GNAO1, GNB1, GNB2, GNB3, GNB4, GNB5, GNG3, GNG4, GNG5, GNG7, GNG8, GNG10, GNG11, GNG14, GNG12, GNG13, GNGT1, GNGT2, 116156024 [GNG4]).
GNAI3 group inhibits ADCY1 group (ADCY1, ADCY2, ADCY3, ADCY4, ADCY5, ADCY6, ADCY7, ADCY8, ADCY9).
ADCY1 group activates 3',5'-Cyclic AMP.
3',5'-Cyclic AMP activates PRKACB/PRKACA.
Urodilatin activates NPR3 and NPR1.
GHRH activates GHRHR.
GHRHR activates GNAS group (GNAS, GNB1, GNB2, GNB3, GNB4, GNB5, GNG3, GNG4, GNG5, GNG7, GNG8, GNG10, GNG11, GNG14, GNG12, GNG13, GNGT1, GNGT2, 105095655 [GNAS], 116156024 [GNG4]).
GNAS group activates ADCY1 group.
SST activates SSTR1 group (SSTR1, SSTR2, SSTR3, SSTR5).
SSTR1 group activates GNAI3 group.
GNRH2/GNRH1 activates GNRHR/105105885 [GNRHR].
GNRHR/105105885 [GNRHR] activates GNA11 group and GNAS group.
CRH group (CRH, UCN, UCN2, UCN3) activates CRHR1/CRHR2.
CRHR1/CRHR2 activates GNA11 group, GNAI3 group and GNAS group.
NPPB activates NPR1 and NPR3.
NPPC activates NPR2 and NPR3.
NPR2 activates 3',5'-Cyclic GMP.
L-Noradrenaline/L-Adrenaline activates ADRA1A/ADRA1B/ADRA1D, ADRA2A/ADRA2B/ADRA2C and ADRB1/ADRB2/ADRB3.
ADRB1/ADRB2/ADRB3 activates GNAS group and GNAI3 group.
ADRA2A/ADRA2B/ADRA2C activates GNAI3 group.
ADRA1A/ADRA1B/ADRA1D activates GNA11 group.
HCRT activates HCRTR1/HCRTR2.
HCRTR1/HCRTR2 activates GNA11 group and GNAS group.
PRLH activates PRLHR.
PRLHR activates GNA11 group and GNAI3 group.
AGT activates AGTR1 and AGTR2.
AGTR2 activates GNAI3 group.
GNAI3 group activates NOS1.
AGTR1 activates GNA11 group.
HAMP inhibits SLC40A1.
Dopamine activates DRD1/DRD5, DRD2/DRD3/DRD4 and the complex of DRD1 + DRD2.
DRD2/DRD3/DRD4 activates GNAI3 group.
DRD1/DRD5 activates GNAS group.
DRD1 activates GNA11 group.
DRD1 binds DRD2.
PMCH activates MCHR1/MCHR2.
MCHR1/MCHR2 activates GNA11 group and GNAI3 group.
OXTR activates GNA11 group.
AVPR1A/AVPR1B activates GNAS group.
AVPR2 activates GNA11 group.
IGF1/IGF2 activates IGF1R.
IGF1R activates IRS1 group (IRS1, IRS2, IRS4, 105105271 [IRS3]).
IRS1 group activates PIK3CA group (PIK3CA, PIK3CB, PIK3CD, PIK3R1, PIK3R3, PIK3R2).
INS activates INSR.
INSR activates IRS1 group.
GCG activates GCGR.
GCGR activates GNAS group and GNA11 group.
PENK/PDYN/PNOC activates OPRD1 group (OPRD1, OPRK1, OPRM1, OPRL1).
OPRD1 group activates GNA11 group and GNAI3 group.
TSHB/CGA activates TSHR.
TSHR activates GNAS group and GNA11 group.
105090400 [GH] activates GHR.
GHR activates JAK2.
JAK2 activates STAT5B/105090457 [STAT5A].
beta-Endorphin activates OPRD1 group.
IAPP activates CALCR group (CALCR, RAMP1, RAMP2, RAMP3).
CALCR group activates GNAS group.
EPO activates EPOR.
EPOR activates JAK2.
GHRL activates GHSR.
GHSR activates GNAS group and GNA11 group.
FSHB/CGA activates FSHR.
FSHR activates GNAS group.
3',5'-Cyclic AMP activates RAPGEF3/RAPGEF4.
LHB/CGA activates LHCGR.
LHCGR activates GNAS group and GNA11 group.
alpha-Melanotropin/beta-Melanotropin/gamma-Melanotropin activates MC1R group (MC1R, MC2R, MC3R, MC4R, MC5R).
MC1R group activates GNAS group, GNAI3 group and GNA11 group.
Corticotropin activates MC1R group.
GAST activates CCKBR.
CCKBR activates GNA11 group and GNA12 group (GNA12, GNA13, GNB1, GNB2, GNB3, GNB4, GNB5, GNG3, GNG4, GNG5, GNG7, GNG8, GNG10, GNG11, GNG14, GNG12, GNG13, GNGT1, GNGT2, 116156024 [GNG4]).
GNA12 group activates RHOA.
GUCA2A/GUCA2B activates GUCY2C.
GUCY2C activates 3',5'-Cyclic GMP.
CCK activates CCKAR/CCKBR.
CCKAR/CCKBR activates GNA11 group and GNA12 group.
GIP activates GIPR.
GIPR activates GNAS group.
PRL activates PRLR.
PRLR activates JAK2.
JAK2 activates STAT3/STAT5B/105090457 [STAT5A].
Triiodothyronine activates THRA/THRB.
VIP activates VIPR1/VIPR2.
VIPR1/VIPR2 activates GNAS group, GNAI3 group and GNA11 group.
Glucagon-like peptide 1 activates GLP1R.
GLP1R activates GNAS group and GNA11 group.
CALCB group (CALCB, 105086683 [CALC], 105086684 [CALC], 105086685 [CALC]) activates CALCR.
CALCR activates GNAS group, GNAI3 group and GNA11 group.
Triiodothyronine activates ITGAV/ITGB3.
ITGAV/ITGB3 activates PLCB2 group and SRC.
Thyroxine activates ITGAV/ITGB3.
Calcitonin gene-related peptide 1/Calcitonin gene-related peptide 2 activates CALCR.
MLN activates MLNR.
AMH activates AMHR2.
AMHR2 activates SMAD1/SMAD5/SMAD9.
AMHR2 binds ACVR1/BMPR1A/BMPR1B.
SMAD1/SMAD5/SMAD9 activates SMAD4.
Estradiol-17beta activates ESR1/ESR2 and GPER1.
GPER1 activates GNAS group.
ESR1/ESR2 activates SRC.
SRC activates PIK3CA group.
PTH activates PTH1R.
PTH1R activates GNA11 group and GNAS group.
PTHLH activates PTH1R.
ADIPOQ activates ADIPOR2/ADIPOR1.
ADIPOR2/ADIPOR1 activates APPL1.
APPL1 activates STK11.
LEP activates LEPR.
LEPR activates JAK2.
THPO activates MPL.
MPL activates JAK2.

[Genes]
PIK3CA (105085928): phosphatidylinositol 4,5-bisphosphate 3-kinase catalytic subunit alpha isoform [K00922; EC 2.7.1.153]
PIK3CB (105086305): phosphatidylinositol 4,5-bisphosphate 3-kinase catalytic subunit beta isoform [K00922; EC 2.7.1.153]
PIK3CD (105107003): phosphatidylinositol 4,5-bisphosphate 3-kinase catalytic subunit delta isoform [K00922; EC 2.7.1.153]
DIO1 (105092845): type I iodothyronine deiodinase [K01562; EC 1.21.99.4]
PIK3R1 (105084758): phosphatidylinositol 3-kinase regulatory subunit alpha isoform X1 [K02649]
PIK3R3 (105092913): phosphatidylinositol 3-kinase regulatory subunit gamma isoform X2 [K02649]
PIK3R2 (105101867): phosphatidylinositol 3-kinase regulatory subunit beta isoform X1 [K02649]
ADRA1A (105102306): alpha-1A adrenergic receptor isoform X2 [K04135]
ADRA1B (105099901): LOW QUALITY PROTEIN: alpha-1B adrenergic receptor [K04136]
ADRA1D (105096051): LOW QUALITY PROTEIN: alpha-1D adrenergic receptor [K04137]
ADRA2A (105091698): LOW QUALITY PROTEIN: alpha-2A adrenergic receptor [K04138]
ADRA2B (105092851): alpha-2B adrenergic receptor [K04139]
ADRA2C (105103347): LOW QUALITY PROTEIN: alpha-2C adrenergic receptor [K04140]
ADRB1 (105104750): LOW QUALITY PROTEIN: beta-1 adrenergic receptor [K04141]
ADRB2 (105097013): beta-2 adrenergic receptor [K04142]
ADRB3 (105089947): beta-3 adrenergic receptor [K04143]
DRD1 (105101941): D(1A) dopamine receptor [K04144]
DRD2 (105091720): D(2) dopamine receptor isoform X2 [K04145]
DRD3 (105093194): D(3) dopamine receptor isoform X1 [K04146]
DRD4 (105105453): LOW QUALITY PROTEIN: D(4) dopamine receptor [K04147]
AGTR1 (105089509): type-1 angiotensin II receptor [K04166]
AGTR2 (105093917): type-2 angiotensin II receptor [K04167]
CCKAR (105096211): cholecystokinin receptor type A [K04194]
CCKBR (105097920): gastrin/cholecystokinin type B receptor isoform X1 [K04195]
MC1R (105104349): melanocyte-stimulating hormone receptor [K04199]
MC2R (105086494): adrenocorticotropic hormone receptor [K04200]
MC3R (105098854): melanocortin receptor 3 [K04201]
MC4R (105088991): melanocortin receptor 4 [K04202]
MC5R (105086495): melanocortin receptor 5 [K04203]
OPRD1 (105090395): delta-type opioid receptor [K04213]
OPRK1 (105097067): kappa-type opioid receptor isoform X1 [K04214]
OPRM1 (105100935): mu-type opioid receptor [K04215]
OPRL1 (105103401): nociceptin receptor isoform X1 [K04216]
SSTR1 (105092132): somatostatin receptor type 1 isoform X1 [K04217]
SSTR2 (105085687): somatostatin receptor type 2 [K04218]
SSTR3 (105101580): somatostatin receptor type 3 [K04219]
SSTR5 (105103337): somatostatin receptor type 5 [K04221]
AVPR1A (105089267): vasopressin V1a receptor [K04226]
AVPR1B (105098664): vasopressin V1b receptor [K04227]
AVPR2 (105098710): LOW QUALITY PROTEIN: vasopressin V2 receptor [K04228]
OXTR (105093178): oxytocin receptor [K04229]
HCRTR1 (105085810): orexin receptor type 1 isoform X2 [K04238]
HCRTR2 (105102121): orexin receptor type 2 [K04239]
GPER1 (105105866): G-protein coupled estrogen receptor 1 [K04246]
FSHR (105092374): follicle-stimulating hormone receptor isoform X1 [K04247]
LHCGR (105092350): lutropin-choriogonadotropic hormone receptor [K04248]
TSHR (105086050): thyrotropin receptor isoform X1 [K04249]
GNRHR (105101496): gonadotropin-releasing hormone receptor isoform X1 [K04280]
105105885: gonadotropin-releasing hormone II receptor [K04280]
105087896: thyrotropin-releasing hormone receptor-like [K04282]
TRHR (105093291): thyrotropin-releasing hormone receptor [K04282]
GHSR (105085945): growth hormone secretagogue receptor type 1 [K04284]
PRLHR (105105170): prolactin-releasing peptide receptor [K04314]
MCHR1 (105091917): LOW QUALITY PROTEIN: melanin-concentrating hormone receptor 1 [K04320]
PRKACB (105095035): cAMP-dependent protein kinase catalytic subunit beta isoform X1 [K04345; EC 2.7.11.11]
PRKACA (105100776): cAMP-dependent protein kinase catalytic subunit alpha [K04345; EC 2.7.11.11]
GNA12 (105086681): guanine nucleotide-binding protein subunit alpha-12 [K04346]
GNG14 (105104066): putative guanine nucleotide-binding protein G(I)/G(S)/G(O) subunit gamma-14 isoform X3 [K04347]
GNG12 (116156911): guanine nucleotide-binding protein G(I)/G(S)/G(O) subunit gamma-12 [K04347]
RAPGEF4 (105091096): rap guanine nucleotide exchange factor 4 isoform X5 [K04351]
JAK2 (105101970): tyrosine-protein kinase JAK2 [K04447; EC 2.7.10.2]
SMAD4 (105103392): mothers against decapentaplegic homolog 4 [K04501]
RHOA (105087723): transforming protein RhoA [K04513]
INS (116152037): insulin [K04526]
INSR (105087555): insulin receptor isoform X1 [K04527; EC 2.7.10.1]
GNAO1 (105096168): guanine nucleotide-binding protein G(o) subunit alpha isoform X1 [K04534]
GNB1 (105105557): guanine nucleotide-binding protein G(I)/G(S)/G(T) subunit beta-1 [K04536]
GNB2 (105088562): guanine nucleotide-binding protein G(I)/G(S)/G(T) subunit beta-2 [K04537]
GNB4 (105085924): guanine nucleotide-binding protein subunit beta-4 [K04538]
GNB5 (105086620): guanine nucleotide-binding protein subunit beta-5 [K04539]
GNG3 (105091500): guanine nucleotide-binding protein G(I)/G(S)/G(O) subunit gamma-3 [K04540]
GNG4 (105088827): guanine nucleotide-binding protein G(I)/G(S)/G(O) subunit gamma-4 [K04541]
116156024: guanine nucleotide-binding protein G(I)/G(S)/G(O) subunit gamma-4 [K04541]
GNG5 (105095042): LOW QUALITY PROTEIN: guanine nucleotide-binding protein G(I)/G(S)/G(O) subunit gamma-5 [K04542]
GNG7 (116148370): guanine nucleotide-binding protein G(I)/G(S)/G(O) subunit gamma-7 [K04543]
GNG8 (105104028): guanine nucleotide-binding protein G(I)/G(S)/G(O) subunit gamma-8 isoform X5 [K04544]
GNG10 (116152527): guanine nucleotide-binding protein G(I)/G(S)/G(O) subunit gamma-10 [K04545]
GNG11 (105088740): guanine nucleotide-binding protein G(I)/G(S)/G(O) subunit gamma-11 [K04546]
GNG13 (105098452): guanine nucleotide-binding protein G(I)/G(S)/G(O) subunit gamma-13 [K04547]
GNGT1 (105088741): guanine nucleotide-binding protein G(T) subunit gamma-T1 [K04548]
GNGT2 (116157907): guanine nucleotide-binding protein G(I)/G(S)/G(O) subunit gamma-T2 isoform X1 [K04549]
CALCR (105088743): calcitonin receptor [K04576]
CRHR1 (105090500): corticotropin-releasing factor receptor 1 isoform X1 [K04578]
CRHR2 (105095848): corticotropin-releasing factor receptor 2 isoform X1 [K04579]
GIPR (105095477): gastric inhibitory polypeptide receptor isoform X1 [K04580]
GLP1R (105086763): glucagon-like peptide 1 receptor [K04581]
GCGR (105105706): glucagon receptor isoform X1 [K04583]
GHRHR (105095851): growth hormone-releasing hormone receptor [K04584]
PTH1R (105103591): LOW QUALITY PROTEIN: parathyroid hormone/parathyroid hormone-related peptide receptor [K04585]
VIPR1 (105084616): vasoactive intestinal polypeptide receptor 1 isoform X2 [K04589]
VIPR2 (105101918): vasoactive intestinal polypeptide receptor 2 [K04590]
GNAI3 (105085647): guanine nucleotide-binding protein G(i) subunit alpha [K04630]
GNAI2 (105087520): guanine nucleotide-binding protein G(i) subunit alpha-2 [K04630]
GNAI1 (105100375): guanine nucleotide-binding protein G(i) subunit alpha-1 [K04630]
105095655: neuroendocrine secretory protein 55 [K04632]
GNAS (105095656): LOW QUALITY PROTEIN: guanine nucleotide-binding protein G(s) subunit alpha isoforms XLas [K04632]
105087414: guanine nucleotide-binding protein G(q) subunit alpha isoform X1 [K04634]
GNA11 (105106041): LOW QUALITY PROTEIN: guanine nucleotide-binding protein subunit alpha-11 [K04635]
GNA14 (105087412): guanine nucleotide-binding protein subunit alpha-14 [K04636]
GNA15 (105102663): LOW QUALITY PROTEIN: guanine nucleotide-binding protein subunit alpha-15 [K04637]
GNA13 (105085708): LOW QUALITY PROTEIN: guanine nucleotide-binding protein subunit alpha-13 [K04639]
AMH (105103624): LOW QUALITY PROTEIN: muellerian-inhibiting factor [K04665]
AMHR2 (105094563): anti-Muellerian hormone type-2 receptor isoform X1 [K04672; EC 2.7.11.30]
BMPR1A (105100358): bone morphogenetic protein receptor type-1A [K04673; EC 2.7.11.30]
ACVR1 (105093706): activin receptor type-1 [K04675; EC 2.7.11.30]
SMAD1 (105091210): mothers against decapentaplegic homolog 1 [K04676]
STAT3 (105090458): signal transducer and activator of transcription 3 isoform X1 [K04692]
MCHR2 (105097147): melanin-concentrating hormone receptor 2 [K05054]
LEPR (105107130): leptin receptor isoform X1 [K05062]
EPOR (105087606): erythropoietin receptor [K05079]
GHR (105106998): growth hormone receptor isoform X1 [K05080]
PRLR (105087006): prolactin receptor [K05081]
MPL (105090910): thrombopoietin receptor [K05082]
IGF1R (105093441): insulin-like growth factor 1 receptor [K05087; EC 2.7.10.1]
CCK (105084650): cholecystokinin [K05226]
POMC (105100044): pro-opiomelanocortin [K05228]
PMCH (105097467): pro-MCH [K05229]
SST (105085836): somatostatin [K05237]
HCRT (105090505): orexin [K05246]
FSHB (105106548): follitropin subunit beta [K05250]
TSHB (105089625): thyrotropin subunit beta [K05251]
GNRH2 (105096036): progonadoliberin-2 [K05252]
GNRH1 (105102403): progonadoliberin-1 isoform X1 [K05252]
TRH (105093087): thyrotropin releasing hormone [K05253]
GHRL (105093114): appetite-regulating hormone isoform X1 [K05254]
CRH (105097729): corticoliberin isoform X1 [K05256]
UCN2 (105087930): urocortin-2 [K05257]
UCN3 (105091363): urocortin-3 [K05257]
GIP (105095772): gastric inhibitory polypeptide isoform X1 [K05258]
GCG (105093688): glucagon isoform X1 [K05259]
GHRH (105084993): somatoliberin [K05260]
PTH (105086691): parathyroid hormone [K05261]
VIP (105100928): VIP peptides [K05264]
MLN (105101428): promotilin [K05265]
MLNR (105101935): motilin receptor [K05266]
PRLH (105102874): prolactin-releasing peptide [K05269]
LEP (105085360): leptin isoform X1 [K05424]
EPO (105088586): erythropoietin [K05437]
105090400: somatotropin-like [K05438]
PRL (105089122): prolactin isoform X2 [K05439]
IGF1 (105097468): insulin-like growth factor I isoform X1 [K05459]
THRA (105099028): thyroid hormone receptor alpha isoform X1 [K05547]
SRC (105084996): proto-oncogene tyrosine-protein kinase Src isoform X1 [K05704; EC 2.7.10.2]
DRD5 (105085135): D(1B) dopamine receptor [K05840]
PLCB2 (105096910): LOW QUALITY PROTEIN: 1-phosphatidylinositol 4,5-bisphosphate phosphodiesterase beta-2 [K05858; EC 3.1.4.11]
PLCB1 (105101292): 1-phosphatidylinositol 4,5-bisphosphate phosphodiesterase beta-1 isoform X1 [K05858; EC 3.1.4.11]
PLCB4 (105101500): 1-phosphatidylinositol 4,5-bisphosphate phosphodiesterase beta-4 isoform X1 [K05858; EC 3.1.4.11]
PLCB3 (105101545): 1-phosphatidylinositol 4,5-bisphosphate phosphodiesterase beta-3 isoform X4 [K05858; EC 3.1.4.11]
ITGAV (105098976): integrin alpha-V precursor [K06487]
ITGB3 (105090426): integrin beta-3 isoform X1 [K06493]
THPO (105085874): thrombopoietin [K06854]
IRS2 (116157131): LOW QUALITY PROTEIN: insulin receptor substrate 2 [K07187]
ADIPOQ (105085843): adiponectin [K07296]
ADIPOR2 (105102928): adiponectin receptor protein 2 isoform X1 [K07297]
ADIPOR1 (105105934): adiponectin receptor protein 1 isoform X1 [K07297]
STK11 (105104114): serine/threonine-protein kinase STK11 isoform X1 [K07298; EC 2.7.11.1]
PRKG1 (105085256): cGMP-dependent protein kinase 1 isoform X1 [K07376; EC 2.7.11.12]
GNB3 (105098202): guanine nucleotide-binding protein G(I)/G(S)/G(T) subunit beta-3 [K07825]
RAPGEF3 (105103807): rap guanine nucleotide exchange factor 3 isoform X1 [K08014]
IAPP (116150337): LOW QUALITY PROTEIN: islet amyloid polypeptide [K08039]
ADCY1 (105095715): adenylate cyclase type 1 [K08041; EC 4.6.1.1]
ADCY2 (105094039): LOW QUALITY PROTEIN: adenylate cyclase type 2 [K08042; EC 4.6.1.1]
ADCY3 (105100030): adenylate cyclase type 3 isoform X5 [K08043; EC 4.6.1.1]
ADCY4 (105102432): adenylate cyclase type 4 isoform X1 [K08044; EC 4.6.1.1]
ADCY5 (105090284): LOW QUALITY PROTEIN: adenylate cyclase type 5 [K08045; EC 4.6.1.1]
ADCY6 (105103816): adenylate cyclase type 6 isoform X1 [K08046; EC 4.6.1.1]
ADCY7 (105097528): adenylate cyclase type 7 isoform X1 [K08047; EC 4.6.1.1]
ADCY8 (105096450): adenylate cyclase type 8 isoform X2 [K08048; EC 4.6.1.1]
ADCY9 (105099828): adenylate cyclase type 9 [K08049; EC 4.6.1.1]
SLC16A10 (105099227): MFS transporter, MCT family, solute carrier family 16 (monocarboxylic acid transporters), member 10 [K08187]
SLC16A2 (105090680): MFS transporter, MCT family, solute carrier family 16 (monocarboxylic acid transporters), member 2 [K08231]
THRB (105095623): thyroid hormone receptor beta isoform X2 [K08362]
RAMP1 (105102877): receptor activity-modifying protein 1 isoform X1 [K08447]
RAMP2 (105090474): LOW QUALITY PROTEIN: receptor activity-modifying protein 2 [K08448]
RAMP3 (105095714): receptor activity-modifying protein 3 [K08449]
LHB (105102917): lutropin subunit beta [K08521]
CGA (105095553): glycoprotein hormones alpha chain [K08522]
ESR1 (105100955): LOW QUALITY PROTEIN: estrogen receptor [K08550]
ESR2 (105086199): estrogen receptor beta isoform X1 [K08551]
APPL1 (105089793): DCC-interacting protein 13-alpha isoform X1 [K08733]
SLCO1C1 (105096491): solute carrier organic anion transporter family, member 1C [K08747]
AGT (105104282): angiotensinogen [K09821]
105090457: signal transducer and activator of transcription 5A [K11223]
STAT5B (105090456): signal transducer and activator of transcription 5B [K11224]
GUCY2C (105096521): heat-stable enterotoxin receptor isoform X1 [K12320; EC 4.6.1.2]
NPR1 (105089423): atrial natriuretic peptide receptor 1 isoform X3 [K12323; EC 4.6.1.2]
NPR2 (105102284): atrial natriuretic peptide receptor 2 isoform X1 [K12324; EC 4.6.1.2]
NPR3 (105087020): atrial natriuretic peptide clearance receptor [K12325]
CALCB (105086680): calcitonin gene-related peptide 2 isoform X1 [K12332]
105086683: calcitonin receptor-stimulating peptide 2-like [K12332]
105086684: calcitonin receptor-stimulating peptide 2 [K12332]
105086685: calcitonin receptor-stimulating peptide 1-like [K12332]
NPPA (105107036): natriuretic peptide A precursor [K12334]
NPPB (105107037): natriuretic peptide B precursor [K12335]
NPPC (105093769): C-type natriuretic peptide [K12336]
NOS1 (105104911): nitric oxide synthase, brain isoform X1 [K13240; EC 1.14.13.39]
BMPR1B (105089530): bone morphogenetic protein receptor type-1B isoform X1 [K13578; EC 2.7.11.30]
GAST (105094062): gastrin [K13768]
IGF2 (105106402): insulin-like growth factor II isoform X1 [K13769]
SLC40A1 (105099085): solute carrier family 40 member 1 isoform X2 [K14685]
HEPH (105090656): hephaestin isoform X1 [K14735; EC 1.16.3.1]
HEPHL1 (105096545): hephaestin-like protein 1 isoform X1 [K14735; EC 1.16.3.1]
PDYN (105096049): proenkephalin-B [K15840]
IRS1 (105088301): insulin receptor substrate 1 [K16172]
SMAD5 (105090469): mothers against decapentaplegic homolog 5 [K16790]
SMAD9 (105100842): mothers against decapentaplegic homolog 9 [K16791]
105105271: insulin receptor substrate 3 [K17445]
IRS4 (105099556): LOW QUALITY PROTEIN: insulin receptor substrate 4 [K17446]
DIO2 (105086052): LOW QUALITY PROTEIN: type II iodothyronine deiodinase [K17904; EC 1.21.99.4]
PENK (105097049): proenkephalin-A [K18832]
PRKG2 (105091814): cGMP-dependent protein kinase 2 [K19477; EC 2.7.11.12]
PTHLH (105103937): parathyroid hormone-related protein isoform X1 [K22608]
HAMP (105088036): hepcidin [K23106]
UCN (116157433): urocortin [K23142]
GUCA2A (105105489): guanylate cyclase activator 2 [K25556]
GUCA2B (105105493): guanylate cyclase activator 2 [K25556]
PNOC (105102128): prepronociceptin isoform X1 [K25696]

Name of this pathway: Hormone signaling - Camelus dromedarius (Arabian camel)
KEGG pathway cdk04081
Class: Environmental Information Processing > Signaling molecules and interaction
